MapMan bin: Nucleotide metabolism > purines > catabolism
Species: Lotus japonicus
Database: MapMan bin assignment (PLAZA 5.0)
Identifier: 6.1.5
Parent bin: Nucleotide metabolism > purines
Child terms with annotated genes: Nucleotide metabolism > purines > catabolism > 5'-nucleotidase (1); Nucleotide metabolism > purines > catabolism > ureidoglycolate amidohydrolase (1); Nucleotide metabolism > purines > catabolism > guanosine deaminase (GSDA) (3); Nucleotide metabolism > purines > catabolism > NSH1-NSH2 nucleoside hydrolase heterodimer (2); Nucleotide metabolism > purines > catabolism > xanthine dehydrogenase (XDH) (1); Nucleotide metabolism > purines > catabolism > urate oxidase (UOX) (1); Nucleotide metabolism > purines > catabolism > S-allantoin synthase (TTL) (1); Nucleotide metabolism > purines > catabolism > allantoinase (1); Nucleotide metabolism > purines > catabolism > allantoate amidohydrolase (AAH) (1); Nucleotide metabolism > purines > catabolism > ureidoglycine aminohydrolase (1)

Nucleotide metabolism > purines > catabolism > 5'-nucleotidase (1):
- Lj1g0019872

Nucleotide metabolism > purines > catabolism > ureidoglycolate amidohydrolase (1):
Lj5g0022725

Nucleotide metabolism > purines > catabolism > guanosine deaminase (GSDA) (3):
- Lj4g0020504
- Lj5g0026680
- Lj6g0020978

Nucleotide metabolism > purines > catabolism > NSH1-NSH2 nucleoside hydrolase heterodimer (2):
- Lj2g0019610
- Lj1g0000699

Nucleotide metabolism > purines > catabolism > xanthine dehydrogenase (XDH) (1):
- Lj3g0023347

Nucleotide metabolism > purines > catabolism > urate oxidase (UOX) (1):
Lj6g0008960

Nucleotide metabolism > purines > catabolism > S-allantoin synthase (TTL) (1):
Lj3g0019214

Nucleotide metabolism > purines > catabolism > allantoinase (1):
Lj6g0007385

Nucleotide metabolism > purines > catabolism > allantoate amidohydrolase (AAH) (1):
Lj6g0020245

Nucleotide metabolism > purines > catabolism > ureidoglycine aminohydrolase (1):
- Lj4g0002003
